N-Glycan biosynthesis in Methanosaeta harundinacea (strain 6Ac)
Subsystem of Path2Models BMID000000142829, a genome-scale metabolic model of Methanosaeta harundinacea (strain 6Ac). It holds 2 reactions and 4 genes.
The model assigns no subsystems; reactions are grouped by the KEGG pathway of their KEGG reaction, so a group may be only a fragment of its pathway. Arrows are two-way because the pipeline did not curate directions.

1. R05976_c, EC 2.4.99.18
   Dolichyl diphosphate + MNXM9288 <=> Protein asparagine + MNXM9308  (intracellular)
   Genes: MHAR_RS02790 [Mhar_0540] or MHAR_RS05625 [Mhar_1091] or MHAR_RS07385 [Mhar_1439]

2. GDPmannose:dolichyl-phosphate O-beta-D-mannosyltransferase, EC 2.4.1.83
   H(+) + GDP-alpha-D-mannose + Dolichyl phosphate <=> Dolichyl phosphate D-mannose + GDP(2-)  (intracellular)
   Genes: aglJ [Mhar_2063]